Chlorocyclohexane and chlorobenzene degradation - Nitrospirillum viridazoti
KEGG pathway nao00361
Organism: Nitrospirillum viridazoti (Prokaryotes > Bacteria > Alphaproteobacteria > Nitrospirillum)
Projected from a reference pathway through KEGG orthologs, so not all of it need apply to this organism.
Class: Metabolism > Xenobiotics biodegradation and metabolism

## Reactions
- 1,3,4,6-Tetrachloro-1,4-cyclohexadiene => 2,4,5-Trichloro-2,5-cyclohexadiene-1-ol. 1,3,4,6-Tetrachloro-1,4-cyclohexadiene + H2O <=> 2,4,5-Trichloro-2,5-cyclohexadiene-1-ol + Hydrochloric acid (R05369, EC 3.8.1.5). Catalysed by haloalkane dehalogenase: Y958_03260.
- 2,4,5-Trichloro-2,5-cyclohexadiene-1-ol => 2,5-Dichloro-2,5-cyclohexadiene-1,4-diol. 2,4,5-Trichloro-2,5-cyclohexadiene-1-ol + H2O <=> 2,5-Dichloro-2,5-cyclohexadiene-1,4-diol + Hydrochloric acid (R05370, EC 3.8.1.5). Catalysed by haloalkane dehalogenase: Y958_03260.
- 2,5-Dichloro-carboxymethylenebut-2-en-4-olide => 2,5-Dichloro-4-oxohex-2-enedioate. 2,5-Dichloro-carboxymethylenebut-2-en-4-olide + H2O <=> 2,5-Dichloro-4-oxohex-2-enedioate (R06835, EC 3.1.1.45). Catalysed by carboxymethylenebutenolidase: Y958_00230, Y958_17170.
- Chloroacetic acid => Glycolate. Chloroacetic acid + H2O <=> Glycolate + Hydrochloric acid (R05287, EC 3.8.1.2, 3.8.1.3). Catalysed by 2-haloacid dehalogenase: Y958_02255, Y958_26460; haloacetate dehalogenase: Y958_12725, Y958_15715, Y958_15875.
- cis-2-Chloro-4-carboxymethylenebut-2-en-1,4-olide => 2-Chloromaleylacetate. cis-2-Chloro-4-carboxymethylenebut-2-en-1,4-olide + H2O <=> 2-Chloromaleylacetate (R05511, EC 3.1.1.45). Catalysed by carboxymethylenebutenolidase: Y958_00230, Y958_17170.
- trans-4-Carboxymethylenebut-2-en-4-olide => 2-Maleylacetate. trans-4-Carboxymethylenebut-2-en-4-olide + H2O <=> 2-Maleylacetate (R06838, EC 3.1.1.45). Catalysed by carboxymethylenebutenolidase: Y958_00230, Y958_17170.
- cis-4-Carboxymethylenebut-2-en-4-olide => 2-Maleylacetate. cis-4-Carboxymethylenebut-2-en-4-olide + H2O <=> 2-Maleylacetate (R03893, EC 3.1.1.45). Catalysed by carboxymethylenebutenolidase: Y958_00230, Y958_17170.
- Protoanemonin => cis-Acetylacrylate. Protoanemonin + H2O <=> cis-Acetylacrylate (R05510, EC 3.1.1.45). Catalysed by carboxymethylenebutenolidase: Y958_00230, Y958_17170.
- beta-1,2,3,4,5,6-Hexachlorocyclohexane => beta-2,3,4,5,6-Pentachlorocyclohexanol. beta-1,2,3,4,5,6-Hexachlorocyclohexane + H2O <=> beta-2,3,4,5,6-Pentachlorocyclohexanol + Hydrochloric acid (R07669, EC 3.8.1.5). Catalysed by haloalkane dehalogenase: Y958_03260.
- beta-2,3,4,5,6-Pentachlorocyclohexanol => beta-2,3,5,6-Tetrachloro-1,4-cyclohexanediol. beta-2,3,4,5,6-Pentachlorocyclohexanol + H2O <=> beta-2,3,5,6-Tetrachloro-1,4-cyclohexanediol + Hydrochloric acid (R07670, EC 3.8.1.5). Catalysed by haloalkane dehalogenase: Y958_03260.
- 2,3,5-Trichlorodienelactone => 2,3,5-Trichloromaleylacetate. 2,3,5-Trichlorodienelactone + H2O <=> 2,3,5-Trichloromaleylacetate (R09136, EC 3.1.1.45). Catalysed by carboxymethylenebutenolidase: Y958_00230, Y958_17170.
